# Teichoic acid biosynthesis - Candidatus Chlorohelix allophototropha
KEGG pathway call00552
Organism: Candidatus Chlorohelix allophototropha (Prokaryotes > Bacteria > Chloroflexota > Chlorohelix)
Projected from a reference pathway through KEGG orthologs, so not all of it need apply to this organism.
Class: Metabolism > Glycan biosynthesis and metabolism

Teichoic acids (TAs) are a class of cell surface glycopolymers found in the cell wall of Gram-positive bacteria. They are anionic polymers consisting of glycerol phosphate (GroP) or ribitol phosphate (RboP) repeat units linked by phosphodiester bonds. There are two types of teichoic acids: wall teichoic acid (WTA), which is attached to peptidoglycan by a disaccharide linkage unit, and lipoteichoic acid (LTA), which is attached to the plasma membrane by the Glc-DAG anchor. The repat units of both WTA and LTA may further be modified by glycosyl residues and/or D-alanine esters, generating structural variations.

## Reactions
di-trans,poly-cis-Undecaprenyl diphosphate => di-trans,poly-cis-Undecaprenyl phosphate. di-trans,poly-cis-Undecaprenyl diphosphate + H2O <=> di-trans,poly-cis-Undecaprenyl phosphate + Orthophosphate (R05627, EC 3.6.1.27). Catalysed by undecaprenyl-diphosphatase: OZ401_000347.
UDP-N-acetyl-D-glucosamine + di-trans,poly-cis-Undecaprenyl phosphate => N-Acetyl-alpha-D-glucosaminyl-diphospho-ditrans,octacis-undecaprenol. UDP-N-acetyl-D-glucosamine + di-trans,poly-cis-Undecaprenyl phosphate <=> N-Acetyl-alpha-D-glucosaminyl-diphospho-ditrans,octacis-undecaprenol + UMP (R12859, EC 2.7.8.33). Catalysed by UDP-GlcNAc:undecaprenyl-phosphate/decaprenyl-phosphate GlcNAc-1-phosphate transferase: OZ401_001111.
N-Acetyl-alpha-D-glucosaminyl-diphospho-ditrans,octacis-undecaprenol + UDP-N-acetyl-D-mannosamine => N-Acetyl-beta-D-mannosaminyl-(1->4)-N-acetyl-alpha-D-glucosaminyl-diphospho-ditrans,octacis-undecaprenol. UDP-N-acetyl-D-mannosamine + N-Acetyl-alpha-D-glucosaminyl-diphospho-ditrans,octacis-undecaprenol <=> N-Acetyl-beta-D-mannosaminyl-(1->4)-N-acetyl-alpha-D-glucosaminyl-diphospho-ditrans,octacis-undecaprenol + UDP (R06129, EC 2.4.1.187). Catalysed by N-acetylglucosaminyldiphosphoundecaprenol N-acetyl-beta-D-mannosaminyltransferase: OZ401_000220, OZ401_001021.
